Chromatin organisation > nucleosome remodeling > other chromatin remodeling activities
Setaria viridis, MapMan bin assignment (PLAZA 5.0)

Identifier: 12.4.8
Parent bin: Chromatin organisation > nucleosome remodeling
Child terms with annotated genes: Chromatin organisation > nucleosome remodeling > other chromatin remodeling activities > Rad54-like group (2); Chromatin organisation > nucleosome remodeling > other chromatin remodeling activities > SSO1653-like group (6); Chromatin organisation > nucleosome remodeling > other chromatin remodeling activities > Rad5/16-like group (8); Chromatin organisation > nucleosome remodeling > other chromatin remodeling activities > SMARCAL1-like group (2)

Chromatin organisation > nucleosome remodeling > other chromatin remodeling activities > Rad54-like group (2):
LOC117838975, LOC117841374

Chromatin organisation > nucleosome remodeling > other chromatin remodeling activities > SSO1653-like group (6):
- LOC117835980 (switch 2)
- LOC117843794 (uncharacterized LOC117843794)
- LOC117848453 (SNF2 domain-containing protein ENL1)
- LOC117850661 (TATA-binding protein-associated factor BTAF1)
- LOC117854861 (DNA excision repair protein CSB)
- LOC117857929 (F-box protein At3g54460)

Chromatin organisation > nucleosome remodeling > other chromatin remodeling activities > Rad5/16-like group (8):
LOC117842167, LOC117844596, LOC117845918, LOC117848288, LOC117852960, LOC117854595, LOC117864259, LOC117865542

Chromatin organisation > nucleosome remodeling > other chromatin remodeling activities > SMARCAL1-like group (2):
LOC117844685, LOC117843858
